Protein glycosylation in Podospora anserina S mat+

Class: Protein modification. Proteins placed by automatic annotation (unreviewed entries).

Member: UDP-N-acetylglucosamine--dolichyl-phosphate N-acetylglucosaminephosphotransferase (EC 2.7.8.15). Genes: A0A090D632
  a di-trans,poly-cis-dolichyl phosphate + UDP-N-acetyl-alpha-D-glucosamine = an N-acetyl-alpha-D-glucosaminyl-diphospho-di-trans,poly-cis-dolichol + UMP [RHEA:13289]
Member: dolichyldiphosphatase (EC 3.6.1.43). Genes: B2B707
  a di-trans,poly-cis-dolichyl diphosphate + H2O = a di-trans,poly-cis-dolichyl phosphate + phosphate + H(+) [RHEA:14385]
Member: dolichyl-phosphate-mannose--protein mannosyltransferase (EC 2.4.1.109). Genes: B2ABG2
  a di-trans,poly-cis-dolichyl beta-D-mannosyl phosphate + L-seryl-[protein] = 3-O-(alpha-D-mannosyl)-L-seryl-[protein] + a di-trans,poly-cis-dolichyl phosphate + H(+) [RHEA:17377]
  a di-trans,poly-cis-dolichyl beta-D-mannosyl phosphate + L-threonyl-[protein] = 3-O-(alpha-D-mannosyl)-L-threonyl-[protein] + a di-trans,poly-cis-dolichyl phosphate + H(+) [RHEA:53396]
Member: dolichyl-phosphate beta-D-mannosyltransferase (EC 2.4.1.83). Genes: B2ACP1
  a di-trans,poly-cis-dolichyl phosphate + GDP-alpha-D-mannose = a di-trans,poly-cis-dolichyl beta-D-mannosyl phosphate + GDP [RHEA:21184]
Member: dolichyl-diphosphooligosaccharide--protein glycotransferase (EC 2.4.99.18). Genes: B2AM05
  a di-trans,poly-cis-dolichyl diphosphooligosaccharide + L-asparaginyl-[protein] = N(4)-(oligosaccharide-(1->4)-N-acetyl-beta-D-glucosaminyl-(1->4)-N-acetyl-beta-D-glucosaminyl)-L-asparaginyl-[protein] + a di-trans,poly-cis-dolichyl diphosphate + H(+) [RHEA:22980]
Member: GDP-Man:Man1GlcNAc2-PP-dolichol alpha-1,3-mannosyltransferase (EC 2.4.1.132); GDP-Man:Man2GlcNAc2-PP-dolichol alpha-1,6-mannosyltransferase (EC 2.4.1.257). Genes: B2B1V0
  a beta-D-Man-(1->4)-beta-D-GlcNAc-(1->4)-alpha-D-GlcNAc-diphospho-di-trans,poly-cis-dolichol + GDP-alpha-D-mannose = an alpha-D-Man-(1->3)-beta-D-Man-(1->4)-beta-D-GlcNAc-(1->4)-alpha-D-GlcNAc-diphospho-di-trans,poly-cis-dolichol + GDP + H(+) [RHEA:29515]
  an alpha-D-Man-(1->3)-beta-D-Man-(1->4)-beta-D-GlcNAc-(1->4)-alpha-D-GlcNAc-diphospho-di-trans,poly-cis-dolichol + GDP-alpha-D-mannose = an alpha-D-Man-(1->3)-[alpha-D-Man-(1->6)]-beta-D-Man-(1->4)-beta-D-GlcNAc-(1->4)-alpha-D-GlcNAc-diphospho-di-trans,poly-cis-dolichol + GDP + H(+) [RHEA:29519]
Member: GDP-Man:Man3GlcNAc2-PP-dolichol alpha-1,2-mannosyltransferase (EC 2.4.1.131). Genes: B2B142
  an alpha-D-Man-(1->3)-[alpha-D-Man-(1->6)]-beta-D-Man-(1->4)-beta-D-GlcNAc-(1->4)-alpha-D-GlcNAc-diphospho-di-trans,poly-cis-dolichol + 2 GDP-alpha-D-mannose = an alpha-D-Man-(1->2)-alpha-D-Man-(1->2)-alpha-D-Man-(1->3)-[alpha-D-Man-(1->6)]-beta-D-Man-(1->4)-beta-D-GlcNAc-(1->4)-alpha-D-GlcNAc-diphospho-di-trans,poly-cis-dolichol + 2 GDP + 2 H(+) [RHEA:29523]
Member: dolichyl-P-Man:Man5GlcNAc2-PP-dolichol alpha-1,3-mannosyltransferase (EC 2.4.1.258). Genes: B2AMZ6
  an alpha-D-Man-(1->2)-alpha-D-Man-(1->2)-alpha-D-Man-(1->3)-[alpha-D-Man-(1->6)]-beta-D-Man-(1->4)-beta-D-GlcNAc-(1->4)-alpha-D-GlcNAc-diphospho-di-trans,poly-cis-dolichol + a di-trans,poly-cis-dolichyl beta-D-mannosyl phosphate = an alpha-D-Man-(1->2)-alpha-D-Man-(1->2)-alpha-D-Man-(1->3)-[alpha-D-Man-(1->3)-alpha-D-Man-(1->6)]-beta-D-Man-(1->4)-beta-D-GlcNAc-(1->4)-alpha-D-GlcNAc-diphospho-di-trans,poly-cis-dolichol + a di-trans,poly-cis-dolichyl phosphate + H(+) [RHEA:29527]
Member: dolichyl-P-Man:Man7GlcNAc2-PP-dolichol alpha-1,6-mannosyltransferase (EC 2.4.1.260). Genes: B2ABC7
  an alpha-D-Man-(1->2)-alpha-D-Man-(1->2)-alpha-D-Man-(1->3)-[alpha-D-Man-(1->2)-alpha-D-Man-(1->3)-alpha-D-Man-(1->6)]-beta-D-Man-(1->4)-beta-D-GlcNAc-(1->4)-alpha-D-GlcNAc-diphospho-di-trans,poly-cis-dolichol + a di-trans,poly-cis-dolichyl beta-D-mannosyl phosphate = an alpha-D-Man-(1->2)-alpha-D-Man-(1->2)-alpha-D-Man-(1->3)-[alpha-D-Man-(1->2)-alpha-D-Man-(1->3)-[alpha-D-Man-(1->6)]-alpha-D-Man-(1->6)]-beta-D-Man-(1->4)-beta-D-GlcNAc-(1->4)-alpha-D-GlcNAc-diphospho-di-trans,poly-cis-dolichol + a di-trans,poly-cis-dolichyl phosphate + H(+) [RHEA:29535]
Member: dolichyl-P-Glc:Glc2Man9GlcNAc2-PP-dolichol alpha-1,2-glucosyltransferase (EC 2.4.1.256). Genes: B2AS64
  an alpha-D-Glc-(1->3)-alpha-D-Glc-(1->3)-alpha-D-Man-(1->2)-alpha-D-Man-(1->2)-alpha-D-Man-(1->3)-[alpha-D-Man-(1->2)-alpha-D-Man-(1->3)-[alpha-D-Man-(1->2)-alpha-D-Man-(1->6)]-alpha-D-Man-(1->6)]-beta-D-Man-(1->4)-beta-D-GlcNAc-(1->4)-alpha-D-GlcNAc-diphospho-di-trans,poly-cis-dolichol + a di-trans,poly-cis-dolichyl beta-D-glucosyl phosphate = a alpha-D-Glc-(1->2)-alpha-D-Glc-(1->3)-alpha-D-Glc-(1->3)-alpha-D-Man-(1->2)-alpha-D-Man-(1->2)-alpha-D-Man-(1->3)-[alpha-D-Man-(1->2)-alpha-D-Man-(1->3)-[alpha-D-Man-(1->2)-alpha-D-Man-(1->6)]-alpha-D-Man-(1->6)]-beta-D-Man-(1->4)-beta-D-GlcNAc-(1->4)-alpha-D-GlcNAc-diphospho-di-trans,poly-cis-dolichol + a di-trans,poly-cis-dolichyl phosphate + H(+) [RHEA:29543]
Member: dolichyl-P-Glc:Glc1Man9GlcNAc2-PP-dolichol alpha-1,3-glucosyltransferase (EC 2.4.1.265). Genes: B2AVY9
  an alpha-D-Glc-(1->3)-alpha-D-Man-(1->2)-alpha-D-Man-(1->2)-alpha-D-Man-(1->3)-[alpha-D-Man-(1->2)-alpha-D-Man-(1->3)-[alpha-D-Man-(1->2)-alpha-D-Man-(1->6)]-alpha-D-Man-(1->6)]-beta-D-Man-(1->4)-beta-D-GlcNAc-(1->4)-alpha-D-GlcNAc-diphospho-di-trans,poly-cis-dolichol + a di-trans,poly-cis-dolichyl beta-D-glucosyl phosphate = an alpha-D-Glc-(1->3)-alpha-D-Glc-(1->3)-alpha-D-Man-(1->2)-alpha-D-Man-(1->2)-alpha-D-Man-(1->3)-[alpha-D-Man-(1->2)-alpha-D-Man-(1->3)-[alpha-D-Man-(1->2)-alpha-D-Man-(1->6)]-alpha-D-Man-(1->6)]-beta-D-Man-(1->4)-beta-D-GlcNAc-(1->4)-alpha-D-GlcNAc-diphospho-di-trans,poly-cis-dolichol + a di-trans,poly-cis-dolichyl phosphate + H(+) [RHEA:31307]
Member: ditrans,polycis-polyprenyl diphosphate synthase [(2E,6E)-farnesyl diphosphate specific] (EC 2.5.1.87). Genes: B2AYU7
  n isopentenyl diphosphate + (2E,6E)-farnesyl diphosphate = a di-trans,poly-cis-polyprenyl diphosphate + n diphosphate [RHEA:53008]
Member: dolichyl-phosphate-mannose--protein mannosyltransferase (EC 2.4.1.109). Genes: B2AYW6, B2B0P9
  a di-trans,poly-cis-dolichyl beta-D-mannosyl phosphate + L-threonyl-[protein] = 3-O-(alpha-D-mannosyl)-L-threonyl-[protein] + a di-trans,poly-cis-dolichyl phosphate + H(+) [RHEA:53396]
  a di-trans,poly-cis-dolichyl beta-D-mannosyl phosphate + L-seryl-[protein] = 3-O-(alpha-D-mannosyl)-L-seryl-[protein] + a di-trans,poly-cis-dolichyl phosphate + H(+) [RHEA:17377]
Member: mannosyl-oligosaccharide 1,2-alpha-mannosidase (EC 3.2.1.113). Genes: B2A8R9, B2ARA5
  N(4)-(alpha-D-Man-(1->2)-alpha-D-Man-(1->2)-alpha-D-Man-(1->3)-[alpha-D-Man-(1->2)-alpha-D-Man-(1->3)-[alpha-D-Man-(1->2)-alpha-D-Man-(1->6)]-alpha-D-Man-(1->6)]-beta-D-Man-(1->4)-beta-D-GlcNAc-(1->4)-beta-D-GlcNAc)-L-asparaginyl-[protein] (N-glucan mannose isomer 9A1,2,3B1,2,3) + 4 H2O = N(4)-(alpha-D-Man-(1->3)-[alpha-D-Man-(1->3)-[alpha-D-Man-(1->6)]-alpha-D-Man-(1->6)]-beta-D-Man-(1->4)-beta-D-GlcNAc-(1->4)-beta-D-GlcNAc)-L-asparaginyl-[protein] (N-glucan mannose isomer 5A1,2) + 4 beta-D-mannose [RHEA:56008]
  N(4)-(alpha-D-Man-(1->2)-alpha-D-Man-(1->2)-alpha-D-Man-(1->3)-[alpha-D-Man-(1->3)-[alpha-D-Man-(1->2)-alpha-D-Man-(1->6)]-alpha-D-Man-(1->6)]-beta-D-Man-(1->4)-beta-D-GlcNAc-(1->4)-beta-D-GlcNAc)-L-asparaginyl-[protein] (N-glucan mannose isomer 8A1,2,3B1,3) + 3 H2O = N(4)-(alpha-D-Man-(1->3)-[alpha-D-Man-(1->3)-[alpha-D-Man-(1->6)]-alpha-D-Man-(1->6)]-beta-D-Man-(1->4)-beta-D-GlcNAc-(1->4)-beta-D-GlcNAc)-L-asparaginyl-[protein] (N-glucan mannose isomer 5A1,2) + 3 beta-D-mannose [RHEA:56028]
Member: polyprenal reductase (EC 1.3.1.94). Genes: B2AVQ6
  a di-trans,poly-cis-dolichal + NADP(+) = a di-trans,poly-cis-polyprenal + NADPH + H(+) [RHEA:80727]
Other members. Genes: B2A982, B2A9X6, B2AQS6, B2AQT5, B2AX38, B2AY31, B2AYC9, B2AYL2, B2B3A3, B2B3L9, B2B5K1, B2VLJ0, A0A090C8H6, A0A090CBB4, A0A090CMW4, A0A090D4B8
